Path2Models BMID000000141179: Propanoate metabolism
Organism: Cryptosporidium parvum (strain Iowa II)
3 reactions and 2 genes.
The model assigns no subsystems; reactions are grouped by the KEGG pathway of their KEGG reaction, so a group may be only a fragment of its pathway. Arrows are two-way because the pipeline did not curate directions.

- H(+) + malonyl-CoA(5-) + ADP + phosphate <=> acetyl-CoA(4-) + ATP + bicarbonate in the intracellular. Acetyl-CoA:carbon-dioxide ligase (ADP-forming) (EC 6.4.1.2), encoded by cgd8_3680. KEGG R00742.
- H(+) + AMP + propionyl-CoA(4-) <=> CoA + propanoyl-AMP(1-) in the intracellular. Propionyladenylate:CoA propionyltransferase (EC 6.2.1.1, 6.2.1.17), encoded by cgd1_3710. KEGG R00926.
- H(+) + ATP + propionate <=> diphosphate(3-) + propanoyl-AMP(1-) in the intracellular. ATP:propanoate adenylyltransferase (EC 2.8.3.1, 6.2.1.1, 6.2.1.17), encoded by cgd1_3710. KEGG R01354.

Genes: cgd8_3680, cgd1_3710